A KEGG organism pathway
Organism: Corynebacterium massiliense (Prokaryotes > Bacteria > Actinomycetota > Corynebacterium)
Derived from the reference map by orthology, which does not show that the pathway is active here.

[Reactions]
* Hexadecanoic acid <=> Palmitoyl-CoA. ATP + Hexadecanoic acid + CoA <=> AMP + Palmitoyl-CoA + Diphosphate (R01280, EC 6.2.1.3). Catalysed by long-chain-fatty-acid---CoA ligase: fadD (CMASS_01215), CMASS_07690.
* Fatty acid => alpha-Hydroxy fatty acid. [Reduced NADPH---hemoprotein reductase] + Fatty acid + Oxygen <=> alpha-Hydroxy fatty acid + [Oxidized NADPH---hemoprotein reductase] + H2O (R04121, EC 1.14.14.1). Catalysed by cytochrome P450 / NADPH-cytochrome P450 reductase: CMASS_09135.

Name of this pathway: Fatty acid degradation - Corynebacterium massiliense
KEGG pathway cmas00071
Class: Metabolism > Lipid metabolism

[Modules complete in this genome]
* beta-Oxidation, acyl-CoA synthesis (M00086)
